# Predicted complex ASPN-SELENOM
Organism: Homo sapiens
Complex Portal accession: CPX-21689

Components:
1. SELENOM (Selenoprotein M, UniProt Q8WWX9)
2. ASPN (Asporin, UniProt Q9BXN1)

hu.MAP: huMAP3_12554.1
Evidence: machine learning method evidence used in automatic assertion (ECO:0008004)